Organism: Erigeron canadensis
Source: MapMan bin assignment (PLAZA 5.0)

Genes assigned to this bin (2):
- ECA238G2940
- ECA246G3671

MapMan bin: Nutrient uptake > nitrogen assimilation > ammonium assimilation > glutamine synthetase activities > cytosolic glutamine synthetase (GLN1)
Identifier: 25.1.4.1.1
Parent bin: Nutrient uptake > nitrogen assimilation > ammonium assimilation > glutamine synthetase activities
